Organism: Salinisphaera japonica YTM-1. Proteins placed by automatic annotation (unreviewed entries).

Sub-pathway: GMP from XMP (L-Gln route)
Step 1 of 1: GMP synthase (glutamine-hydrolyzing) (EC 6.3.5.2). Genes: guaA (SAJA_14420, A0A423PER2)
  XMP + L-glutamine + ATP + H2O = GMP + L-glutamate + AMP + diphosphate + 2 H(+) [RHEA:11680]

Pathway: GMP biosynthesis (purine metabolism) in Salinisphaera japonica YTM-1.
